Neuroactive ligand signaling - Puccinia striiformis f. sp. tritici (wheat yellow rust fungus)
KEGG pathway pstr04082
Organism: Puccinia striiformis f. sp. tritici (wheat yellow rust fungus) (Eukaryotes > Fungi > Basidiomycetes > Pucciniomycetes)
Genes are placed on KEGG's reference pathway by orthology. The organism may not use every step.
Class: Environmental Information Processing > Signaling molecules and interaction

Neuroactive ligand signaling is a process where receptors and ligands on the cell membrane initiate intracellular signaling pathways. It plays a crucial role in the development of various brain disorders.

## Genes
- Pst134EA_003164: hypothetical protein [K02677; EC 2.7.11.13]
